Organism: Rattus norvegicus (translated from human by orthology)

Regulation collected from pathway and interaction resources:
1. Phosphorylation at Ser312 by Prkaca [PhosphoSite]
2. Phosphorylation at Thr327 by Prkaca [PhosphoSite]
3. Phosphorylation at Ser332 by Prkaca [PhosphoSite, SIGNOR; PMID 25274816]; Prkaca [PhosphoSite]
4. Phosphorylation at Thr348 by Prkaca [PhosphoSite]
5. Phosphorylation at His356 by Nme2 [SIGNOR; PMID 17157250, 18796614]

Target: Kcnn4
Identifier: Q9QYW1
Protein name: Intermediate conductance calcium-activated potassium channel protein 4